Transport, Outer Membrane Porin in Acetobacterium bakii DSM 8239
Subsystem of EMBL GEMs Acetobacterium bakii DSM 8239, a genome-scale metabolic model of Acetobacterium bakii DSM 8239. It holds 55 reactions and 1 gene.
The model file names no subsystems; reactions are grouped by the subsystem or pathway that their identifiers have in BiGG, VMH, KEGG or MetaCyc, so a group may be only a fragment of its pathway.

- Acetate [extracellular space] ⇌ Acetate [periplasm]. Acetate transport via diffusion (extracellular to periplasm), encoded by WP_050739395.1.
- L-Arginine [extracellular space] ⇌ L-Arginine [periplasm]. L-arginine transport via diffusion (extracellular to periplasm), no gene assigned.
- Arsenite [extracellular space] ⇌ Arsenite [periplasm]. Arsenite transport via diffusion (extracellular to periplasm), no gene assigned.
- Butanesulfonate [extracellular space] ⇌ Butanesulfonate [periplasm]. Butanesulfonate transport via diffusion (extracellular to periplasm), encoded by WP_050739395.1.
- Butyrate (n-C4:0) [extracellular space] ⇌ Butyrate (n-C4:0) [periplasm]. Butyrate transport via diffusion (extracellular to periplasm), encoded by WP_050739395.1.
- Calcium [extracellular space] ⇌ Calcium [periplasm]. Calcium (Ca+2) transport via diffusion (extracellular to periplasm) (EC 3.6.3.8), encoded by WP_050739395.1.
- Cadmium [extracellular space] ⇌ Cadmium [periplasm]. Cadmium (Cd+2) transport via diffusion (extracellular to periplasm), encoded by WP_050739395.1.
- Choline [extracellular space] ⇌ Choline [periplasm]. Choline transport via diffusion (extracellular to periplasm), no gene assigned.
- Chloride [extracellular space] ⇌ Chloride [periplasm]. Chloride (Cl-1) transport via diffusion (extracellular to periplasm), encoded by WP_050739395.1.
- CO2 [extracellular space] ⇌ CO2 [periplasm]. CO2 transport via diffusion (extracellular to periplasm), encoded by WP_050739395.1.
- Co2+ [extracellular space] ⇌ Co2+ [periplasm]. Cobalt (Co+2) transport via diffusion (extracellular to periplasm), encoded by WP_050739395.1.
- L-Carnitine [extracellular space] ⇌ L-Carnitine [periplasm]. L-carnitine transport via diffusion (extracellular to periplasm), no gene assigned.
- Cu2+ [extracellular space] ⇌ Cu2+ [periplasm]. Copper (Cu+2) transport via diffusion (extracellular to periplasm), encoded by WP_050739395.1.
- Decanoate (n-C10:0) [extracellular space] ⇌ Decanoate (n-C10:0) [periplasm]. Decanoate transport via diffusion (extracellular to periplasm), no gene assigned.
- Ethanol [extracellular space] ⇌ Ethanol [periplasm]. Ethanol transport via diffusion (extracellular to periplasm), encoded by WP_050739395.1.
- Fe2+ [extracellular space] ⇌ Fe2+ [periplasm]. Iron (II) transport via diffusion (extracellular to periplasm), encoded by WP_050739395.1.
- Formate [extracellular space] ⇌ Formate [periplasm]. Formate transport via diffusion (extracellular to periplasm), encoded by WP_050739395.1.
- Glycerophosphoglycerol [extracellular space] ⇌ Glycerophosphoglycerol [periplasm]. Glycerophoglycerol transport via diffusion (extracellular to periplasm), no gene assigned.
- Gamma-butyrobetaine [extracellular space] ⇌ Gamma-butyrobetaine [periplasm]. Gamma-butyrobetaine transport via diffusion (extracellular to periplasm), no gene assigned.
- D-Gluconate [extracellular space] ⇌ D-Gluconate [periplasm]. D-gluconate transport via diffusion (extracellular to periplasm), no gene assigned.
- D-Glucose [extracellular space] ⇌ D-Glucose [periplasm]. Glucose transport via diffusion (extracellular to periplasm), no gene assigned.
- D-Glucuronate [extracellular space] ⇌ D-Glucuronate [periplasm]. D-glucuronat transport via diffusion (extracellular to periplasm), encoded by WP_050739395.1.
- L-Glutamine [extracellular space] ⇌ L-Glutamine [periplasm]. L-glutamine transport via diffusion (extracellular to periplasm), no gene assigned.
- Glycine betaine [extracellular space] ⇌ Glycine betaine [periplasm]. Glycine betaine transport via diffusion (extracellular to periplasm), no gene assigned.
- Glycerol [extracellular space] ⇌ Glycerol [periplasm]. Glycerol transport via diffusion (extracellular to periplasm), encoded by WP_050739395.1.
- Glycine [extracellular space] ⇌ Glycine [periplasm]. Glycine transport via diffusion (extracellular to periplasm), no gene assigned.
- Reduced glutathione [extracellular space] ⇌ Reduced glutathione [periplasm]. Glutathione transport via diffusion (extracellular to periplasm), no gene assigned.
- H2O [extracellular space] ⇌ H2O [periplasm]. H2O transport via diffusion (extracellular to periplasm), encoded by WP_050739395.1 (can also be spontaneous).
- H2 [extracellular space] ⇌ H2 [periplasm]. Hydrogen transport via diffusion (extracellular to periplasm), encoded by WP_050739395.1.
- H+ [extracellular space] ⇌ H+ [periplasm]. Proton transport via diffusion (extracellular to periplasm), encoded by WP_050739395.1.
- Hypoxanthine [extracellular space] ⇌ Hypoxanthine [periplasm]. Hypoxanthine transport via diffusion (extracellular to periplasm), encoded by WP_050739395.1.
- L-Isoleucine [extracellular space] ⇌ L-Isoleucine [periplasm]. L-isoleucine transport via diffusion (extracellular to periplasm), encoded by WP_050739395.1.
- Potassium [extracellular space] ⇌ Potassium [periplasm]. Potassium transport via diffusion (extracellular to periplasm), encoded by WP_050739395.1.
- L-alanine-L-glutamate [extracellular space] ⇌ L-alanine-L-glutamate [periplasm]. L-alanyl-L-glutamate transport via diffusion (extracellular to periplasm), no gene assigned.
- L-Leucine [extracellular space] ⇌ L-Leucine [periplasm]. L-leucine transport via diffusion (extracellular to periplasm), encoded by WP_050739395.1.
- L-Lysine [extracellular space] ⇌ L-Lysine [periplasm]. L-lysine transport via diffusion (extracellular to periplasm), encoded by WP_050739395.1.
- L-Malate [extracellular space] ⇌ L-Malate [periplasm]. Malate transport via diffusion (extracellular to periplasm), no gene assigned.
- Methanol [extracellular space] ⇌ Methanol [periplasm]. Methanol transport via diffusion (extracellular to periplasm), encoded by WP_050739395.1.
- Magnesium [extracellular space] ⇌ Magnesium [periplasm]. Magnesium (Mg+2) transport via diffusion (extracellular to periplasm), encoded by WP_050739395.1.
- Mn2+ [extracellular space] ⇌ Mn2+ [periplasm]. Manganese (Mn+2) transport via diffusion (extracellular to periplasm), encoded by WP_050739395.1.
- Methanesulfonate [extracellular space] ⇌ Methanesulfonate [periplasm]. Methanesulfonate transport via diffusion (extracellular to periplasm), encoded by WP_050739395.1.
- Sodium [extracellular space] ⇌ Sodium [periplasm]. Sodium transport via diffusion (extracellular to periplasm), encoded by WP_050739395.1.
- Ammonium [extracellular space] ⇌ Ammonium [periplasm]. Ammonia transport via diffusion (extracellular to periplasm), encoded by WP_050739395.1 (can also be spontaneous).
- Nickel [extracellular space] ⇌ Nickel [periplasm]. Nickel transport via diffusion (extracellular to periplasm), encoded by WP_050739395.1.
- Nitrite [extracellular space] ⇌ Nitrite [periplasm]. Nitrite transport via diffusion (extracellular to periplasm), encoded by WP_050739395.1.
- Nitrate [extracellular space] ⇌ Nitrate [periplasm]. Nitrate transport via diffusion (extracellular to periplasm), encoded by WP_050739395.1.
- Octanoate (n-C8:0) [extracellular space] ⇌ Octanoate (n-C8:0) [periplasm]. Octanoate transport via diffusion (extracellular to periplasm), no gene assigned.
- Phosphate [extracellular space] ⇌ Phosphate [periplasm]. Phosphate transport via diffusion (extracellular to periplasm), encoded by WP_050739395.1.
- Propionate (n-C3:0) [extracellular space] ⇌ Propionate (n-C3:0) [periplasm]. Propionate transport via diffusion, encoded by WP_050739395.1.
- Putrescine [extracellular space] ⇌ Putrescine [periplasm]. Putrescine transport via diffusion (extracellular to periplasm), no gene assigned.
- Pyruvate [extracellular space] ⇌ Pyruvate [periplasm]. Pyruvate transport via diffusion (extracellular to periplasm), encoded by WP_050739395.1.
- Sulfate [extracellular space] ⇌ Sulfate [periplasm]. Sulfate transport via diffusion (extracellular to periplasm), encoded by WP_050739395.1.
- Uracil [extracellular space] ⇌ Uracil [periplasm]. Uracil transport via diffusion (extracellular to periplasm), no gene assigned.
- L-Valine [extracellular space] ⇌ L-Valine [periplasm]. L-valine transport via diffusion (extracellular to periplasm), encoded by WP_050739395.1.
- Zinc [extracellular space] ⇌ Zinc [periplasm]. Zinc (Zn+2) transport via diffusion (extracellular to periplasm), encoded by WP_050739395.1.